Organism: Pedobacter psychrophilus. Proteins placed by automatic annotation (unreviewed entries).

Member: 6-carboxytetrahydropterin synthase (EC 4.1.2.50). Genes: A5893_11280 (A0A179DDY4), A5893_00745 (A0A179DLK0)
  7,8-dihydroneopterin 3'-triphosphate + H2O = 6-carboxy-5,6,7,8-tetrahydropterin + triphosphate + acetaldehyde + 2 H(+) [RHEA:27966]
Member: 7-carboxy-7-deazaguanine synthase (EC 4.3.99.3). Genes: queE (A5893_08355, A0A179DGX8)
  6-carboxy-5,6,7,8-tetrahydropterin + H(+) = 7-carboxy-7-carbaguanine + NH4(+) [RHEA:27974]

Pathway: 7-cyano-7-deazaguanine biosynthesis (purine metabolism) in Pedobacter psychrophilus.
